Glycerol degradation via glycerol kinase pathway in Paenibacillus popilliae ATCC 14706

Class: Polyol metabolism. Proteins placed by automatic annotation (unreviewed entries).

Sub-pathway: sn-glycerol 3-phosphate from glycerol
Step 1 of 1: glycerol kinase (EC 2.7.1.30). Genes: glpK (PPOP_3275, M9LKL7)
  glycerol + ATP = sn-glycerol 3-phosphate + ADP + H(+) [RHEA:21644]

Sub-pathway: glycerone phosphate from sn-glycerol 3-phosphate (anaerobic route)
Step 1 of 1: glycerol-3-phosphate dehydrogenase (EC 1.1.5.3). Genes: PPOP_3274 (M9M467)
  a quinone + sn-glycerol 3-phosphate = dihydroxyacetone phosphate + a quinol [RHEA:18977]
